One subsystem of EMBL GEMs Chloroflexus aggregans DSM 9485, a genome-scale metabolic model of Chloroflexus aggregans DSM 9485: 3 reactions and 2 genes.
The model file names no subsystems; reactions are grouped by the subsystem or pathway that their identifiers have in BiGG, VMH, KEGG or MetaCyc, so a group may be only a fragment of its pathway.

reaction | equation | compartment | EC | gene rule | PMID
Choline dehydrogenase | Choline + Nicotinamide adenine dinucleotide => Betaine aldehyde + H+ + Nicotinamide adenine dinucleotide - reduced | cytosol | 1.1.1.1 | WP_015941161.1 | -
D amino acid oxidase | D-Alanine + H2O + O2 => Hydrogen peroxide + Ammonium + Pyruvate | cytosol | 1.4.3.3 | WP_015941826.1 | -
G glutamyltransferase | L-Alanine + Reduced glutathione => Cys-Gly + 5 L Glutamyl L alanine | cytosol | 2.3.2.2 | - | -

Subsystem: Other Amino Acid Metabolism